# Amino sugar and nucleotide sugar metabolism - Henckelia pumila
KEGG pathway hpum00520
Organism: Henckelia pumila (Eukaryotes > Plants > Eudicots > African violet family)
The steps and any description are KEGG's general ones. This genome's genes are matched to them by orthology.
Only part of this genome's gene assignments is listed here.
Class: Metabolism > Glycan biosynthesis and metabolism

[UDP-GlcNAc biosynthesis, eukaryotes, Fru-6P => UDP-GlcNAc (module M00892, complete in this genome)]
1) D-Fructose 6-phosphate => D-Glucosamine 6-phosphate. L-Glutamine + D-Fructose 6-phosphate <=> L-Glutamate + D-Glucosamine 6-phosphate (R00768, EC 2.6.1.16). Catalysed by glutamine---fructose-6-phosphate transaminase (isomerizing): 140886590.
2) D-Glucosamine 6-phosphate => N-Acetyl-D-glucosamine 6-phosphate. Acetyl-CoA + D-Glucosamine 6-phosphate <=> CoA + N-Acetyl-D-glucosamine 6-phosphate (R02058, EC 2.3.1.4). Catalysed by glucosamine-phosphate N-acetyltransferase: 140894303.
3) N-Acetyl-D-glucosamine 6-phosphate <=> N-Acetyl-alpha-D-glucosamine 1-phosphate (R08193, EC 5.4.2.3). Catalysed by phosphoacetylglucosamine mutase: 140887606.
4) N-Acetyl-alpha-D-glucosamine 1-phosphate => UDP-N-acetyl-alpha-D-glucosamine. UTP + N-Acetyl-alpha-D-glucosamine 1-phosphate <=> Diphosphate + UDP-N-acetyl-alpha-D-glucosamine (R00416, EC 2.7.7.23). Catalysed by UDP-N-acetylglucosamine/UDP-N-acetylgalactosamine diphosphorylase: 140880301.

[GDP-Man biosynthesis, Man => GDP-Man (module M01015, complete in this genome)]
1) D-Mannose => D-Mannose 6-phosphate. ATP + D-Mannose <=> ADP + D-Mannose 6-phosphate (R01326, EC 2.7.1.1). Catalysed by hexokinase: 140862280.
2) D-Mannose 6-phosphate <=> D-Mannose 1-phosphate (R01818, EC 5.4.2.8). Catalysed by phosphomannomutase: 140865702.
3) D-Mannose 1-phosphate <=> GDP-mannose. GTP + D-Mannose 1-phosphate <=> Diphosphate + GDP-mannose (R00885, EC 2.7.7.13). Catalysed by mannose-1-phosphate guanylyltransferase: 140866871, 140880072.

[UDP-Glc biosynthesis, Glc => UDP-Glc (module M00549, complete in this genome)]
1) alpha-D-Glucose => alpha-D-Glucose 6-phosphate. ATP + alpha-D-Glucose <=> ADP + alpha-D-Glucose 6-phosphate (R01786, EC 2.7.1.1). Catalysed by hexokinase: 140862280.
2) alpha-D-Glucose 6-phosphate <=> D-Glucose 1-phosphate. Reaction R00959.
3) D-Glucose 1-phosphate <=> UDP-glucose. UTP + D-Glucose 1-phosphate <=> Diphosphate + UDP-glucose (R00289, EC 2.7.7.64, 2.7.7.9). Catalysed by UTP--glucose-1-phosphate uridylyltransferase: 140886158; UDP-sugar pyrophosphorylase: 140882278.

[UDP-L-Ara biosynthesis, L-Ala => UDP-L-Ala (module M00998, complete in this genome)]
1) L-Arabinose => beta-L-Arabinose 1-phosphate. ATP + L-Arabinose <=> ADP + beta-L-Arabinose 1-phosphate (R01754, EC 2.7.1.46). Catalysed by L-arabinokinase: 140872894.
2) beta-L-Arabinose 1-phosphate <=> UDP-L-arabinose. UTP + beta-L-Arabinose 1-phosphate <=> Diphosphate + UDP-L-arabinose (R03077, EC 2.7.7.64). Catalysed by UDP-sugar pyrophosphorylase: 140882278.

[UDP-GlcA biosynthesis, myo-inositol => GlcA => UDP-GlcA (module M00994, complete in this genome)]
1) myo-Inositol => D-Glucuronate. Reaction R01184.
2) D-Glucuronate => D-Glucuronate 1-phosphate. ATP + D-Glucuronate <=> ADP + D-Glucuronate 1-phosphate (R01476, EC 2.7.1.43). Catalysed by glucuronokinase: 140865350.
3) D-Glucuronate 1-phosphate <=> UDP-glucuronate. UTP + D-Glucuronate 1-phosphate <=> Diphosphate + UDP-glucuronate (R01381, EC 2.7.7.64). Catalysed by UDP-sugar pyrophosphorylase: 140882278.

[Further reactions]
  N-Acetyl-alpha-D-galactosamine 1-phosphate <=> UDP-N-acetyl-D-galactosamine. UTP + N-Acetyl-alpha-D-galactosamine 1-phosphate <=> Diphosphate + UDP-N-acetyl-D-galactosamine (R10183, EC 2.7.7.83). Catalysed by UDP-N-acetylglucosamine/UDP-N-acetylgalactosamine diphosphorylase: 140880301.
  UDP-glucuronate => UDP-D-xylose. UDP-glucuronate <=> UDP-D-xylose + CO2 (R01384, EC 4.1.1.35). Catalysed by UDP-glucuronate decarboxylase: 140871214, 140872294, 140876270, 140891764; UDP-apiose/xylose synthase: 140889982.
  UDP-glucuronate <=> UDP-D-galacturonate (R01385, EC 5.1.3.6). Catalysed by UDP-glucuronate 4-epimerase: 140873655.
  UDP-glucose <=> UDP-alpha-D-galactose (R00291, EC 5.1.3.2). Catalysed by UDP-glucose 4-epimerase: 140872749.
  Chitin => N-Acetyl-D-glucosamine. Chitin + H2O <=> N-Acetyl-D-glucosamine + Chitin (R01206, EC 3.2.1.14). Catalysed by chitinase: 140862087, 140891928, 140892606.
  D-Glucosamine => D-Glucosamine 6-phosphate. ATP + D-Glucosamine <=> ADP + D-Glucosamine 6-phosphate (R01961, EC 2.7.1.1). Catalysed by hexokinase: 140862280.
  Chitin => Chitobiose. Chitin + H2O <=> Chitobiose + Chitin (R02334, EC 3.2.1.14). Catalysed by chitinase: 140862087, 140891928, 140892606.
  D-Glucose 1-phosphate <=> ADP-glucose. ATP + D-Glucose 1-phosphate <=> Diphosphate + ADP-glucose (R00948, EC 2.7.7.27). Catalysed by glucose-1-phosphate adenylyltransferase: 140862646.
  UDP-glucose => UDP-6-sulfoquinovose. UDP-glucose + Sulfite <=> UDP-6-sulfoquinovose + H2O (R05775, EC 3.13.1.1). Catalysed by UDP-sulfoquinovose synthase: 140865067.
  UDP-glucuronate => UDP-apiose. UDP-glucuronate <=> UDP-apiose + CO2 (R01386). Catalysed by UDP-apiose/xylose synthase: 140889982.
  UDP-D-xylose => 1,4-beta-D-Xylan. UDP-D-xylose + 1,4-beta-D-Xylan <=> UDP + 1,4-beta-D-Xylan (R03928, EC 2.4.2.24). Catalysed by 1,4-beta-D-xylan synthase: 140883005.
  UDP-L-arabinose <=> UDP-L-arabinofuranose (R09009, EC 5.4.99.30). Catalysed by reversibly glycosylated polypeptide / UDP-arabinopyranose mutase: 140879661.
  GDP-mannose <=> GDP-L-galactose (R00889, EC 5.1.3.18). Catalysed by GDP-D-mannose 3', 5'-epimerase: 140878899.
  GDP-mannose <=> GDP-L-gulose (R07672, EC 5.1.3.18). Catalysed by GDP-D-mannose 3', 5'-epimerase: 140878899.
  alpha-D-Galactose 1-phosphate <=> UDP-alpha-D-galactose. UTP + alpha-D-Galactose 1-phosphate <=> Diphosphate + UDP-alpha-D-galactose (R00502, EC 2.7.7.64). Catalysed by UDP-sugar pyrophosphorylase: 140882278.
  UDP-D-galacturonate => Pectin. n UDP-D-galacturonate <=> n UDP + Pectin (R05191, EC 2.4.1.43). Catalysed by alpha-1,4-galacturonosyltransferase: 140861481, 140864850, 140881642, 140881664.
  D-Fructose => D-Fructose 6-phosphate. ATP + D-Fructose <=> ADP + D-Fructose 6-phosphate (R00760, EC 2.7.1.1). Catalysed by hexokinase: 140862280.
  alpha-D-Xylose 1-phosphate <=> UDP-D-xylose. UTP + alpha-D-Xylose 1-phosphate <=> Diphosphate + UDP-D-xylose (R01471, EC 2.7.7.64). Catalysed by UDP-sugar pyrophosphorylase: 140882278.

[Modules complete in this genome]
  UDP-Glc biosynthesis, Glc => UDP-Glc (M00549)
  UDP-GlcNAc biosynthesis, eukaryotes, Fru-6P => UDP-GlcNAc (M00892)
  UDP-L-Ara biosynthesis, L-Ala => UDP-L-Ala (M00998)
  UDP-Xyl/L-Ara biosynthesis, UDP-Glc => UDP-Xyl => UDP-L-Ala (M00997)
  UDP-GlcA/GalA biosynthesis, UDP-Glc => UDP-GlcA => UDP-GalA (M00999)
  UDP-GlcA biosynthesis, myo-inositol => GlcA => UDP-GlcA (M00994)
  UDP-GlcNAc biosynthesis, GlcNAc => UDP-GlcNAc (M01003)
  GDP-Man biosynthesis, Man => GDP-Man (M01015)
  GDP-Man biosynthesis, Fru-6P => GDP-Man (M01000)
